Target: Cycs
Organism: Mus musculus (translated from human by orthology)
Identifier: P62897
Protein name: Cytochrome c, somatic

Regulation collected from pathway and interaction resources:
1. Apaf1 (Apoptotic protease-activating factor 1) activates Cycs [BioGRID, Cui2007, HINT, HPRD, IntAct, KEGG, Macrophage, SPIKE, Wang; PMID 9267021, 10206961, 16271896, 12147322, 10329646, 10364241, 10393175, 10722681, 10940292, 11112785, 11753565, 9390557, 10578178, 16713569]
2. Bax (Apoptosis regulator BAX) activates Cycs [ACSN, KEGG, KEGG-MEDICUS, Macrophage, SIGNOR, SPIKE, Wang; PMID 20709625, 9461218, 9843949, 10629050, 11326099, 12232790]
3. Cox4i2 (Cytochrome c oxidase subunit 4 isoform 2, mitochondrial) acts on Cycs [ACSN, BioGRID, HINT, HPRD; PMID 8194600, 10683230, 11737208, 1309738, 6088481, 2153405]
4. Bak1 (Bcl-2 homologous antagonist/killer) activates Cycs [KEGG, KEGG-MEDICUS, Macrophage, SIGNOR, SPIKE; PMID 11447222, 11741880, 11175253, 11326099, 12232790]
5. Myc (Myc proto-oncogene protein) activates Cycs [ACSN, SPIKE; PMID 12533512, 18046414, 17093053]
6. Bcl2 (Apoptosis regulator Bcl-2) inhibits Cycs [HPRD, KEGG, SPIKE, Wang; PMID 10622714, 16713569]
7. Bcl2l1 (Bcl-2-like protein 1) inhibits Cycs [BioGRID, Cui2007, HPRD, KEGG, MPPI, SPIKE, Wang; PMID 9192670, 16713569]
8. Bid (BH3-interacting domain death agonist) activates Cycs [Macrophage, SPIKE, Wang; PMID 9727491, 9873064]
9. Casp9 (Caspase-9) activates Cycs [HPRD, KEGG, SPIKE, Wang; PMID 12147322, 16713569]
10. Gsk3b (Glycogen synthase kinase-3 beta) activates Cycs [SPIKE; PMID 15288510, 16288047]
11. Mlst8 (Target of rapamycin complex subunit LST8) activates Cycs [ACSN, Wang; PMID 12533512, 18046414]
12. Mtor (Serine/threonine-protein kinase mTOR) activates Cycs [ACSN, Wang; PMID 12533512, 18046414]
13. Ppargc1a (Peroxisome proliferator-activated receptor gamma coactivator 1-alpha) activates Cycs [ACSN, Wang; PMID 12533512, 18046414]
14. Rptor activates Cycs [ACSN, Wang; PMID 12533512, 18046414]
15. Vdac2 (Non-selective voltage-gated ion channel VDAC2) activates Cycs [HPRD, KEGG-MEDICUS, SPIKE; PMID 9615439, 16713569]
16. Yy1 (Transcriptional repressor protein YY1) activates Cycs [ACSN, Wang; PMID 12533512, 18046414]
17. Akt1 (RAC-alpha serine/threonine-protein kinase) inhibits Cycs [PhosphoSite, SIGNOR; PMID 32781572]
18. Akt3 (RAC-gamma serine/threonine-protein kinase) inhibits Cycs [PhosphoSite, SIGNOR; PMID 32781572]
19. Bad (Bcl2-associated agonist of cell death) activates Cycs [SPIKE; PMID 15725726]
20. Casp2 (Caspase-2) activates Cycs [SPIKE; PMID 11832478]
21. Dap3 (Small ribosomal subunit protein mS29) activates Cycs [SPIKE; PMID 11017876]
22. E2f1 (Transcription factor E2F1) activates Cycs [SPIKE; PMID 18319725]
23. E2f6 (Transcription factor E2F6) inhibits Cycs [SPIKE; PMID 18319725]
24. Ghitm (Growth hormone-inducible transmembrane protein) inhibits Cycs [SIGNOR; PMID 18417609]
25. Nlrp1a (NACHT, LRR and PYD domains-containing protein 1a) activates Cycs [SPIKE; PMID 11706994]
26. Nlrp1b (NACHT, LRR and PYD domains-containing protein 1b allele 3) activates Cycs [SPIKE; PMID 11706994]
27. Nlrp1b (NACHT, LRR and PYD domains-containing protein 1b allele 2) activates Cycs [SPIKE; PMID 11706994]
28. Nlrp1b (NACHT, LRR and PYD domains-containing protein 1b allele 4) activates Cycs [SPIKE; PMID 11706994]
29. Nlrp1b (NACHT, LRR and PYD domains-containing protein 1b allele 1) activates Cycs [SPIKE; PMID 11706994]
30. Nlrp1b (NACHT, LRR and PYD domains-containing protein 1b allele 5) activates Cycs [SPIKE; PMID 11706994]
31. Pink1 (Serine/threonine-protein kinase PINK1, mitochondrial) inhibits Cycs [SIGNOR; PMID 20012177]
32. Vdac1 (Non-selective voltage-gated ion channel VDAC1) activates Cycs [KEGG-MEDICUS, SPIKE; PMID 16713569]
33. Signalling regulators without a cited paper, each activates Cycs: Aifm1 [SPIKE]; Ppif [KEGG]; Slc25a31, Slc25a4, Slc25a5, Vdac3 [KEGG-MEDICUS]
34. Signalling regulators without a cited paper, each inhibits Cycs: Gsn [Wang]; Htra2, Trap1 [KEGG, KEGG-MEDICUS]; Per1 [Cui2007, Wang]
35. Nrf1 (Nuclear respiratory factor 1) induces transcription of Cycs [ENCODE-proximal, ExTRI, NTNU.Curated; PMID 12533512, 16908542, 17099248, 17273866, 2166701, 24250222]
36. Creb1 (Cyclic AMP-responsive element-binding protein 1) induces transcription of Cycs [ExTRI, NTNU.Curated; PMID 16908542, 18227154]
37. Ar (Androgen receptor) regulates transcription of Cycs [DoRothEA-reviews, DoRothEA confidence A; PMID 17721441]
38. Ctnnb1 (Catenin beta-1) represses transcription of Cycs [TFactS; PMID 12907606]
39. Esrra (Steroid hormone receptor ERR1) induces transcription of Cycs [ExTRI, NTNU.Curated; PMID 20561910]
40. Ppargc1a (Peroxisome proliferator-activated receptor gamma coactivator 1-alpha) induces transcription of Cycs [SIGNOR; PMID 23021218]
41. Sp1 induces transcription of Cycs [ExTRI, NTNU.Curated; PMID 11279044]
42. Tcf7l2 represses transcription of Cycs [TFactS; PMID 12907606]
43. Phosphorylation at Thr29 by Prkaa1 [PhosphoSite]
44. Phosphorylation at Tyr49 by Akt3 [PhosphoSite, SIGNOR; PMID 32781572]; Akt1 [PhosphoSite, SIGNOR; PMID 32781572]
45. Binding partners, no direction known: Agtpbp1 [HPRD, SPIKE; PMID 16713569]; Cyb5a [HPRD, SPIKE; PMID 199233, 9760250, 16713569]; Cyb5r1 [HPRD, SPIKE; PMID 9760250, 16713569]; Cyb5r3 [HPRD, SPIKE; PMID 4403130, 16713569]; Cyc1 [HPRD, SPIKE; PMID 6262312, 16713569]; Fdx1 [HPRD, SPIKE; PMID 6270113, 16713569]; Hspa8 [HPRD, SPIKE; PMID 8663341, 16713569]; Krt40 [HINT, IntAct; PMID 25910212, 25416956]; Ndor1 [HPRD, SPIKE; PMID 10625700, 16713569]; Ndor1 [HPRD, SPIKE; PMID 10625700, 16713569]; Safb [HPRD, SPIKE; PMID 11784858, 16713569]; Snca [HPRD, SPIKE; PMID 10506125, 16713569]; Traf6 [Lit-BM-17, SPIKE; PMID 17353931, 25241761, 17145710]; Uqcrc1 [HPRD, SPIKE; PMID 6251869, 16713569]